UDP-N-acetyl-alpha-D-glucosamine biosynthesis in Pseudomonas karstica

Class: Nucleotide-sugar biosynthesis. Proteins placed by automatic annotation (unreviewed entries).

Sub-pathway: UDP-N-acetyl-alpha-D-glucosamine from N-acetyl-alpha-D-glucosamine 1-phosphate
Step 1 of 1: UDP-N-acetylglucosamine diphosphorylase (EC 2.7.7.23); glucosamine-1-phosphate N-acetyltransferase (EC 2.3.1.157). Genes: glmU (GIR22_00840, A0A7X2RMR8)
  N-acetyl-alpha-D-glucosamine 1-phosphate + UTP + H(+) = UDP-N-acetyl-alpha-D-glucosamine + diphosphate [RHEA:13509]
  alpha-D-glucosamine 1-phosphate + acetyl-CoA = N-acetyl-alpha-D-glucosamine 1-phosphate + CoA + H(+) [RHEA:13725]
